ecModel (Yeast-Species-GEMs, ec_Lachancea_fermentati_GEM): Biosynthesis of antibiotics (part 1 of 3)
Organism: Lachancea fermentati
377 reactions and 196 genes.

reaction | equation | compartment | EC | gene rule | PMID
r_0029: 2-oxo-4-methyl-3-carboxypentanoate decarboxylation | (2S)-2-isopropyl-3-oxosuccinate + H+ -> 4-methyl-2-oxopentanoate + CO2 | cytoplasm | 2.6.1.42 | BAT2 [YJR148W] | -
r_0072: 4-methyl-2-oxopentanoate decarboxylase | 4-methyl-2-oxopentanoate + H+ -> 3-methylbutanal + CO2 | cytoplasm | 4.1.1.- | THI3 [A0A1G4MFR8_LACFM] | -
r_0181: aldehyde dehydrogenase (isoamyl alcohol, NADP) | 3-methylbutanal + H+ + NADPH -> isoamylol + NADP(+) | cytoplasm | 1.1.1.2 | ADH7 [A0A1G4MB31_LACFM] or ADH6 [YMR318C] | -
r_0173: aldehyde dehydrogenase (acetaldehyde, NADP) | acetaldehyde + H2O + NADP(+) -> acetate + 2 H+ + NADPH | cytoplasm | 1.2.1.4 | ALD6 [YPL061W] | -
r_0112No1: acetyl-CoA synthetase (No1) | acetate + ATP + CoA + 2.9551e-08 prot_A0A1G4MJU6 -> acetyl-CoA + AMP + diphosphate | cytoplasm | - | ACS1 [A0A1G4MJU6_LACFM] | -
r_0103: acetyl-CoA C-acetyltransferase | 2 acetyl-CoA -> acetoacetyl-CoA + CoA | cytoplasm | 2.3.1.9 | ERG10 [A0A1G4MJJ4_LACFM] | -
r_0103_REV: acetyl-CoA C-acetyltransferase (reversible) | acetoacetyl-CoA + CoA -> 2 acetyl-CoA | cytoplasm | 2.3.1.9 | ERG10 [A0A1G4MJJ4_LACFM] | -
r_0549: homoserine O-trans-acetylase | acetyl-CoA + L-homoserine -> CoA + O-acetyl-L-homoserine | cytoplasm | 2.3.1.31 | MET2 [A0A1G4MGL9_LACFM] | -
r_0311: cystathionine gamma-synthase | L-cysteine + O-acetyl-L-homoserine -> acetate + H+ + L-cystathionine | cytoplasm | 2.5.1.48 | STR2 [YJR130C] | -
r_0310: cystathionine g-lyase | H2O + L-cystathionine -> 2-oxobutanoate + ammonium + L-cysteine | cytoplasm | 4.4.1.1 | CYS3 [A0A1G4MC47_LACFM] | -
r_0815: O-succinylhomoserine lyase (L-cysteine) | L-cysteine + O-succinyl-L-homoserine -> H+ + L-cystathionine + succinate | cytoplasm | 4.4.1.1 | YLL058W or YML082W [A0A1G4MGL6_LACFM] or CYS3 [A0A1G4MC47_LACFM] | -
r_0815_REV: O-succinylhomoserine lyase (L-cysteine) (reversible) | H+ + L-cystathionine + succinate -> L-cysteine + O-succinyl-L-homoserine | cytoplasm | 4.4.1.1 | YLL058W or YML082W [A0A1G4MGL6_LACFM] or CYS3 [A0A1G4MC47_LACFM] | -
r_0812: O-acetylhomoserine (thiol)-lyase | methanethiol + O-acetyl-L-homoserine -> acetate + H+ + L-methionine | cytoplasm | 2.5.1.47, 2.5.1.49 | MET17 [A0A1G4MAP5_LACFM] | -
r_0813: O-acetylhomoserine (thiol)-lyase | hydrogen sulfide + O-acetyl-L-homoserine -> acetate + H+ + L-homocysteine | cytoplasm | 2.5.1.47, 2.5.1.49 | MET17 [A0A1G4MAP5_LACFM] | -
r_0309No1: cystathionine beta-synthase (No1) | L-homocysteine + L-serine + 1.292e-05 prot_A0A1G4MB10 -> H2O + L-cystathionine | cytoplasm | - | CYS4 [A0A1G4MB10_LACFM] | -
r_0559No1: hydroxymethylglutaryl CoA synthase (No1) | acetoacetyl-CoA + acetyl-CoA + H2O + 0.00066934 prot_A0A1G4M8P9 -> 3-hydroxy-3-methylglutaryl-CoA + CoA + H+ | cytoplasm | - | ERG13 [A0A1G4M8P9_LACFM] | -
r_0558No1: hydroxymethylglutaryl CoA reductase (No1) | 3-hydroxy-3-methylglutaryl-CoA + 2 H+ + 2 NADPH + 0.012077 prot_A0A1G4M6A5 -> (R)-mevalonate + CoA + 2 NADP(+) | cytoplasm | - | HMG1 [A0A1G4M6A5_LACFM] | -
r_0735No1: mevalonate kinase (atp) (No1) | (R)-mevalonate + ATP + 1.2684e-05 prot_A0A1G4MCT4 -> (R)-5-phosphomevalonic acid + ADP + H+ | cytoplasm | - | ERG12 [A0A1G4MCT4_LACFM] | -
r_0904No1: phosphomevalonate kinase (No1) | (R)-5-phosphomevalonic acid + ATP + 8.1699e-05 prot_A0A1G4MCY7 -> (R)-5-diphosphomevalonic acid + ADP | cytoplasm | - | ERG8 [A0A1G4MCY7_LACFM] | -
r_0739No1: mevalonate pyrophoshate decarboxylase (No1) | (R)-5-diphosphomevalonic acid + ATP + 5.6689e-05 prot_A0A1G4M9A1 -> ADP + CO2 + isopentenyl diphosphate + phosphate | cytoplasm | - | MVD1 [A0A1G4M9A1_LACFM] | -
r_0355: dimethylallyltranstransferase | isopentenyl diphosphate + prenyl diphosphate(3-) -> diphosphate + geranyl diphosphate | cytoplasm | 2.5.1.1, 2.5.1.10 | ERG20 [A0A1G4MH26_LACFM] | -
r_0462: geranyltranstransferase | geranyl diphosphate + isopentenyl diphosphate -> farnesyl diphosphate + diphosphate | cytoplasm | 2.5.1.1, 2.5.1.10 | ERG20 [A0A1G4MH26_LACFM] | -
r_0373: farnesyltranstransferase | farnesyl diphosphate + isopentenyl diphosphate -> geranylgeranyl diphosphate + diphosphate | cytoplasm | 2.5.1.-, 2.5.1.1, 2.5.1.10, 2.5.1.29 | BTS1 [A0A1G4MI82_LACFM] | -
r_1012: squalene synthase | 2 farnesyl diphosphate + H+ + NADPH -> 2 diphosphate + NADP(+) + squalene | cytoplasm | 2.5.1.21 | ERG9 [A0A1G4MH81_LACFM] | -
r_0177: aldehyde dehydrogenase (indole-3-acetaldehyde, NADP) | H2O + indol-3-ylacetaldehyde + NADP(+) -> 2 H+ + indole-3-acetate + NADPH | cytoplasm | 1.2.1.4 | ALD6 [YPL061W] | -
r_0234: C-3 sterol dehydrogenase | NADP(+) + zymosterol intermediate 1c -> CO2 + H+ + NADPH + zymosterol intermediate 2 | cytoplasm | 1.1.1.170 | ERG26 [A0A1G4MB12_LACFM] | -
r_0466: glucose 6-phosphate dehydrogenase | D-glucose 6-phosphate + NADP(+) -> 6-O-phosphono-D-glucono-1,5-lactone + H+ + NADPH | cytoplasm | 1.1.1.49 | ZWF1 [A0A1G4MJ94_LACFM] | -
r_0091: 6-phosphogluconolactonase | 6-O-phosphono-D-glucono-1,5-lactone + H2O -> 6-phospho-D-gluconate + H+ | cytoplasm | 3.1.1.31 | SOL4 [A0A1G4MJ23_LACFM] or SOL3 [YHR163W] | -
r_0889No1: phosphogluconate dehydrogenase (No1) | 6-phospho-D-gluconate + NADP(+) + 3.8052e-06 prot_A0A1G4MJF1 -> CO2 + D-ribulose 5-phosphate + NADPH | cytoplasm | - | GND2 [A0A1G4MJF1_LACFM] | -
r_0982: ribose-5-phosphate isomerase | D-ribulose 5-phosphate -> ribose-5-phosphate | cytoplasm | 5.3.1.6 | RKI1 [A0A1G4MDX5_LACFM] | -
r_0916: phosphoribosylpyrophosphate synthetase | ATP + ribose-5-phosphate -> AMP + H+ + PRPP | cytoplasm | 2.7.6.1 | (PRS1 [A0A1G4MD77_LACFM] and PRS2 [YER099C]) or (PRS1 [A0A1G4MD77_LACFM] and PRS3 [A0A1G4MKX0_LACFM]) or (PRS1 [A0A1G4MD77_LACFM] and PRS4 [A0A1G4M7S6_LACFM]) or (PRS2 [YER099C] and PRS5 [A0A1G4MH87_LACFM]) or (PRS4 [A0A1G4M7S6_LACFM] and PRS5 [A0A1G4MH87_LACFM]) | -
r_0202: anthranilate phosphoribosyltransferase | anthranilate + PRPP -> diphosphate + N-(5-phospho-beta-D-ribosyl)anthranilate | cytoplasm | 2.4.2.18 | TRP4 [A0A1G4MEU4_LACFM] | -
r_0913: phosphoribosylanthranilate isomerase | N-(5-phospho-beta-D-ribosyl)anthranilate -> 1-(2-carboxyphenylamino)-1-deoxy-D-ribulose 5-phosphate | cytoplasm | 5.3.1.24 | TRP1 [A0A1G4M9W9_LACFM] | -
r_0566: indole-3-glycerol-phosphate synthase | 1-(2-carboxyphenylamino)-1-deoxy-D-ribulose 5-phosphate + H+ -> 1-C-(indol-3-yl)glycerol 3-phosphate + CO2 + H2O | cytoplasm | 4.1.1.48, 4.1.3.27 | TRP3 [A0A1G4M741_LACFM] | -
r_1055No1: tryptophan synthase (indoleglycerol phosphate) (No1) | 1-C-(indol-3-yl)glycerol 3-phosphate + L-serine + 0.012456 prot_A0A1G4MB32 -> glyceraldehyde 3-phosphate + H2O + L-tryptophan | cytoplasm | - | TRP5 [A0A1G4MB32_LACFM] | -
r_0486No1: glyceraldehyde-3-phosphate dehydrogenase (No1) | glyceraldehyde 3-phosphate + NAD + phosphate + 9.5785e-06 prot_A0A1G4MA13 -> 1,3-bisphospho-D-glycerate + H+ + NADH | cytoplasm | - | - | -
r_0356No1: diphosphoglyceromutase (No1) | 1,3-bisphospho-D-glycerate + 5.2411e-07 prot_A0A1G4M6U4 -> 2,3-bisphospho-D-glyceric acid + H+ | cytoplasm | - | GPM1 [A0A1G4M6U4_LACFM] | -
r_0356_REVNo1: diphosphoglyceromutase (reversible) (No1) | 2,3-bisphospho-D-glyceric acid + H+ + 5.2411e-07 prot_A0A1G4M6U4 -> 1,3-bisphospho-D-glycerate | cytoplasm | - | GPM1 [A0A1G4M6U4_LACFM] | -
r_0892No1: phosphoglycerate kinase (No1) | 1,3-bisphospho-D-glycerate + ADP + 2.8842e-07 prot_A0A1G4MFW4 -> 3-phosphonato-D-glycerate(3-) + ATP | cytoplasm | - | PGK1 [A0A1G4MFW4_LACFM] | -
r_0891No1: phosphoglycerate dehydrogenase (No1) | 3-phosphonato-D-glycerate(3-) + NAD + 8.9318e-07 prot_A0A1G4M7Z7 -> 3-phospho-hydroxypyruvate + H+ + NADH | cytoplasm | - | SER33 [A0A1G4M7Z7_LACFM] | -
r_0918No1: phosphoserine transaminase (No1) | 3-phospho-hydroxypyruvate + L-glutamate + 0.00011156 prot_A0A1G4MA57 -> 2-oxoglutarate + 3-phospho-serine | cytoplasm | - | SER1 [A0A1G4MA57_LACFM] | -
r_0472: glutamate synthase (NADH2) | 2-oxoglutarate + H+ + L-glutamine + NADH -> 2 L-glutamate + NAD | cytoplasm | 1.4.1.14 | GLT1 [A0A1G4M7J5_LACFM] | -
r_0018: 2-aminoadipate transaminase | 2-oxoadipic acid + L-glutamate -> 2-oxoglutarate + L-2-aminoadipate | cytoplasm | 2.6.1.39, 2.6.1.57, 2.6.1.7 | YER152C [A0A1G4MKC8_LACFM] or ARO8 [A0A1G4MG74_LACFM] or BNA3 [A0A1G4MF37_LACFM] | -
r_0663: isoleucine transaminase | 2-oxoglutarate + L-isoleucine -> (S)-3-methyl-2-oxopentanoate + L-glutamate | cytoplasm | 2.6.1.42 | BAT2 [YJR148W] | -
r_0064: 3-methyl-2-oxopentanoate decarboxylase | (S)-3-methyl-2-oxopentanoate + H+ -> 2-methylbutanal + CO2 | cytoplasm | 4.1.1.-, 4.1.1.1, 4.1.1.43, 4.1.1.74 | THI3 [A0A1G4MFR8_LACFM] or PDC6 [YGR087C] or PDC1 [YLR044C] or PDC5 [YLR134W] | -
r_0168: aldehyde dehydrogenase (2-methylbutanol, NADP) | 2-methylbutanal + H+ + NADPH -> 2-methylbutanol + NADP(+) | cytoplasm | 1.1.1.-, 1.1.1.2 | ADH7 [A0A1G4MB31_LACFM] or YPR1 [YDR368W] or ADH6 [YMR318C] | -
r_0659: isocitrate dehydrogenase (NADP) | isocitrate + NADP(+) -> 2-oxoglutarate + CO2 + NADPH | cytoplasm | 1.1.1.42 | IDP2 [YLR174W] | -
r_0699: leucine transaminase | 2-oxoglutarate + L-leucine -> 4-methyl-2-oxopentanoate + L-glutamate | cytoplasm | 2.6.1.42 | BAT2 [YJR148W] | -
r_0699_REV: leucine transaminase (reversible) | 4-methyl-2-oxopentanoate + L-glutamate -> 2-oxoglutarate + L-leucine | cytoplasm | 2.6.1.42 | BAT2 [YJR148W] | -
r_0851: phenylalanine transaminase | 2-oxoglutarate + L-phenylalanine -> keto-phenylpyruvate + L-glutamate | cytoplasm | 2.6.1.39, 2.6.1.57 | ARO8 [A0A1G4MG74_LACFM] | -
r_2118: tryptophan transaminase | keto-phenylpyruvate + L-tryptophan -> indole-3-pyruvate + L-phenylalanine | cytoplasm | 2.6.1.57, 2.6.1.7 | ARO9 [A0A1G4MI54_LACFM] | -
r_0567: indole-3-pyruvate decarboxylase | H+ + indole-3-pyruvate -> CO2 + indol-3-ylacetaldehyde | cytoplasm | 4.1.1.-, 4.1.1.1, 4.1.1.43, 4.1.1.74 | PDC6 [YGR087C] or PDC1 [YLR044C] or PDC5 [YLR134W] | -
r_0186No1: aldehyde dehydrogenase (tryptophol, NAD) (No1) | H+ + indol-3-ylacetaldehyde + NADH + 8.0515e-06 prot_A0A1G4M7H2 -> NAD + tryptophol | cytoplasm | - | SFA1 [A0A1G4M7H2_LACFM] | -
r_2117: phenylalanine transaminase | L-phenylalanine + pyruvate -> keto-phenylpyruvate + L-alanine | cytoplasm | 2.6.1.57, 2.6.1.7 | ARO9 [A0A1G4MI54_LACFM] | -
r_0851_REV: phenylalanine transaminase (reversible) | keto-phenylpyruvate + L-glutamate -> 2-oxoglutarate + L-phenylalanine | cytoplasm | 2.6.1.39, 2.6.1.57 | ARO8 [A0A1G4MG74_LACFM] | -
r_1056: tryptophan transaminase | 2-oxoglutarate + L-tryptophan -> indole-3-pyruvate + L-glutamate | cytoplasm | 2.6.1.39, 2.6.1.57 | ARO8 [A0A1G4MG74_LACFM] | -
r_0468: glutamate 5-kinase | ATP + L-glutamate -> ADP + L-gamma-glutamyl phosphate | cytoplasm | 2.7.2.11 | PRO1 [A0A1G4MFX4_LACFM] | -
r_0473: glutamate-5-semialdehyde dehydrogenase | H+ + L-gamma-glutamyl phosphate + NADPH -> L-glutamic 5-semialdehyde + NADP(+) + phosphate | cytoplasm | 1.2.1.41 | PRO2 [A0A1G4MC04_LACFM] | -
r_0939No1: prephenate dehydrogenase (NADP) (No1) | NADP(+) + prephenate + 1.0562e-05 prot_A0A1G4MIG0 -> 3-(4-hydroxyphenyl)pyruvate + CO2 + NADPH | cytoplasm | - | TYR1 [A0A1G4MIG0_LACFM] | -
r_1063: tyrosine transaminase | 3-(4-hydroxyphenyl)pyruvate + L-glutamate -> 2-oxoglutarate + L-tyrosine | cytoplasm | 2.6.1.39, 2.6.1.57 | ARO8 [A0A1G4MG74_LACFM] | -
r_1087: valine transaminase | 2-oxoglutarate + L-valine -> 3-methyl-2-oxobutanoate + L-glutamate | cytoplasm | 2.6.1.42 | BAT2 [YJR148W] | -
r_0062: 3-methyl-2-oxobutanoate decarboxylase | 3-methyl-2-oxobutanoate + H+ -> CO2 + isobutyraldehyde | cytoplasm | 4.1.1.-, 4.1.1.1, 4.1.1.43, 4.1.1.74 | PDC6 [YGR087C] or PDC1 [YLR044C] or PDC5 [YLR134W] | -
r_0184: aldehyde dehydrogenase (isobutyl alcohol, NADP) | H+ + isobutyraldehyde + NADPH -> isobutanol + NADP(+) | cytoplasm | 1.1.1.2 | ADH7 [A0A1G4MB31_LACFM] or ADH6 [YMR318C] | -
r_0182No1: aldehyde dehydrogenase (isobutyl alcohol, NAD) (No1) | H+ + isobutyraldehyde + NADH + 8.0515e-06 prot_A0A1G4M7H2 -> isobutanol + NAD | cytoplasm | - | SFA1 [A0A1G4M7H2_LACFM] | -
r_1087_REV: valine transaminase (reversible) | 3-methyl-2-oxobutanoate + L-glutamate -> 2-oxoglutarate + L-valine | cytoplasm | 2.6.1.42 | BAT2 [YJR148W] | -
r_0018_REV: 2-aminoadipate transaminase (reversible) | 2-oxoglutarate + L-2-aminoadipate -> 2-oxoadipic acid + L-glutamate | cytoplasm | 2.6.1.39, 2.6.1.57, 2.6.1.7 | YER152C [A0A1G4MKC8_LACFM] or ARO8 [A0A1G4MG74_LACFM] or BNA3 [A0A1G4MF37_LACFM] | -
r_0538: histidinol-phosphate transaminase | 3-(imidazol-4-yl)-2-oxopropyl dihydrogen phosphate + L-glutamate -> 2-oxoglutarate + L-histidinol phosphate | cytoplasm | 2.6.1.9 | HIS5 [A0A1G4MDS7_LACFM] | -
r_0659_REV: isocitrate dehydrogenase (NADP) (reversible) | 2-oxoglutarate + CO2 + NADPH -> isocitrate + NADP(+) | cytoplasm | 1.1.1.42 | IDP2 [YLR174W] | -
r_2305_REV: cis-aconitate(3-) to isocitrate (reversible) | isocitrate -> cis-aconitate + H2O | cytoplasm | 4.2.1.3 | ACO1 [YLR304C] | -
r_2305: cis-aconitate(3-) to isocitrate | cis-aconitate + H2O -> isocitrate | cytoplasm | 4.2.1.3 | ACO1 [YLR304C] | -
r_0303_REV: citrate to cis-aconitate(3-), cytoplasmic (reversible) | cis-aconitate + H2O -> citrate | cytoplasm | 4.2.1.3 | ACO1 [YLR304C] | -
r_0303: citrate to cis-aconitate(3-), cytoplasmic | citrate -> cis-aconitate + H2O | cytoplasm | 4.2.1.3 | ACO1 [YLR304C] | -
r_1063_REV: tyrosine transaminase (reversible) | 2-oxoglutarate + L-tyrosine -> 3-(4-hydroxyphenyl)pyruvate + L-glutamate | cytoplasm | 2.6.1.39, 2.6.1.57 | ARO8 [A0A1G4MG74_LACFM] | -
r_2119: tyrosine transaminase | 3-(4-hydroxyphenyl)pyruvate + L-alanine -> L-tyrosine + pyruvate | cytoplasm | 2.6.1.57, 2.6.1.7 | ARO9 [A0A1G4MI54_LACFM] | -
r_2119_REV: tyrosine transaminase (reversible) | L-tyrosine + pyruvate -> 3-(4-hydroxyphenyl)pyruvate + L-alanine | cytoplasm | 2.6.1.57, 2.6.1.7 | ARO9 [A0A1G4MI54_LACFM] | -
r_0156: alanine glyoxylate aminotransferase | glyoxylate + L-alanine -> L-glycine + pyruvate | cytoplasm | 2.6.1.44 | AGX1 [A0A1G4M8B2_LACFM] | -
r_0914: phosphoribosylglycinamidine synthetase | 5-phosphoribosylamine + ATP + L-glycine -> 5-phospho-ribosyl-glycineamide + ADP + H+ + phosphate | cytoplasm | 6.3.3.1, 6.3.4.13 | ADE5,7 [A0A1G4MG92_LACFM] | -
r_0499: glycinamide ribotide transformylase | 10-formyl-THF + 5-phospho-ribosyl-glycineamide -> 5'-phosphoribosyl-N-formylglycineamide + H+ + THF | cytoplasm | 2.1.2.2 | ADE8 [A0A1G4MG11_LACFM] | -
r_0079: 5'-phosphoribosylformyl glycinamidine synthetase | 5'-phosphoribosyl-N-formylglycineamide + ATP + H2O + L-glutamine -> 5'-phosphoribosyl-N-formylglycineamidine + ADP + H+ + L-glutamate + phosphate | cytoplasm | 6.3.5.3 | ADE6 [A0A1G4MD69_LACFM] | -
r_0855: phopshoribosylaminoimidazole synthetase | 5'-phosphoribosyl-N-formylglycineamidine + ATP -> 5'-phosphoribosyl-5-aminoimidazole + ADP + 2 H+ + phosphate | cytoplasm | 6.3.3.1, 6.3.4.13 | ADE5,7 [A0A1G4MG92_LACFM] | -
r_0989: saccharopine dehydrogenase (NADP, L-glutamate forming) | H+ + L-allysine + L-glutamate + NADPH -> H2O + L-saccharopine + NADP(+) | cytoplasm | 1.5.1.10 | LYS9 [A0A1G4M8X1_LACFM] | -
r_0988No1: saccharopine dehydrogenase (NAD, L-lysine forming) (No1) | H2O + L-saccharopine + NAD + 1.4775e-05 prot_A0A1G4MAH1 -> 2-oxoglutarate + H+ + L-lysine + NADH | cytoplasm | - | LYS1 [A0A1G4MAH1_LACFM] | -
arm_r_0216: aspartate transaminase (arm) | 2-oxoglutarate + L-aspartate -> pmet_r_0216 | cytoplasm | - | AAT2 [A0A1G4MA93_LACFM] or AAT1 [A0A1G4MEY4_LACFM] | -
r_0216No1: aspartate transaminase (No1) | pmet_r_0216 + 8.6266e-07 prot_A0A1G4MA93 -> L-glutamate + oxaloacetate | cytoplasm | - | AAT2 [A0A1G4MA93_LACFM] | -
r_0663_REV: isoleucine transaminase (reversible) | (S)-3-methyl-2-oxopentanoate + L-glutamate -> 2-oxoglutarate + L-isoleucine | cytoplasm | 2.6.1.42 | BAT2 [YJR148W] | -
r_0681No1: L-erythro-4-hydroxyglutamate:2-oxoglutarate aminotransferase (No1) | 2-oxoglutarate + erythro-4-hydroxy-L-glutamic acid + 8.6266e-07 prot_A0A1G4MA93 -> 4-hydroxy-2-oxoglutarate + L-glutamate | cytoplasm | - | AAT2 [A0A1G4MA93_LACFM] | -
arm_r_0216_REV: aspartate transaminase (reversible) (arm) | L-glutamate + oxaloacetate -> pmet_r_0216_REV | cytoplasm | - | AAT2 [A0A1G4MA93_LACFM] or AAT1 [A0A1G4MEY4_LACFM] | -
r_0216_REVNo1: aspartate transaminase (reversible) (No1) | 4.8393e-07 prot_A0A1G4MA93 + pmet_r_0216_REV -> 2-oxoglutarate + L-aspartate | cytoplasm | - | AAT2 [A0A1G4MA93_LACFM] | -
r_0819No1: ornithine transaminase (No1) | 2-oxoglutarate + ornithine + 2.8534e-06 prot_A0A1G4M752 -> L-glutamate + L-glutamic 5-semialdehyde | cytoplasm | - | CAR2 [A0A1G4M752_LACFM] | -
r_0208: argininosuccinate synthase | ATP + L-aspartate + L-citrulline -> (N(omega)-L-arginino)succinic acid + AMP + diphosphate + H+ | cytoplasm | 6.3.4.5 | ARG1 [A0A1G4MHB8_LACFM] | -
r_0207: argininosuccinate lyase | (N(omega)-L-arginino)succinic acid -> fumarate + L-arginine | cytoplasm | 4.3.2.1 | ARG4 [YHR018C] | -
r_0452: fumarase, cytoplasmic | fumarate + H2O -> (S)-malate | cytoplasm | 4.2.1.2 | FUM1 [A0A1G4MC71_LACFM] | -
r_0452_REV: fumarase, cytoplasmic (reversible) | (S)-malate -> fumarate + H2O | cytoplasm | 4.2.1.2 | FUM1 [A0A1G4MC71_LACFM] | -
r_0207_REV: argininosuccinate lyase (reversible) | fumarate + L-arginine -> (N(omega)-L-arginino)succinic acid | cytoplasm | 4.3.2.1 | ARG4 [YHR018C] | -
r_0208_REV: argininosuccinate synthase (reversible) | (N(omega)-L-arginino)succinic acid + AMP + diphosphate + H+ -> ATP + L-aspartate + L-citrulline | cytoplasm | 6.3.4.5 | ARG1 [A0A1G4MHB8_LACFM] | -
r_0908: phosphoribosyl amino imidazolesuccinocarbozamide synthetase | ATP + L-aspartate + phosphoribosyl-carboxy-aminoimidazole -> 5'-phosphoribosyl-4-(N-succinocarboxamide)-5-aminoimidazole + ADP + H+ + phosphate | cytoplasm | 6.3.2.6 | ADE1 [A0A1G4M8T6_LACFM] | -
r_0151No1: adenylosuccinate lyase (AICAR) (No1) | 5'-phosphoribosyl-4-(N-succinocarboxamide)-5-aminoimidazole + 3.7037e-05 prot_A0A1G4M812 -> AICAR + fumarate | cytoplasm | - | ADE13 [A0A1G4M812_LACFM] | -
r_0912: phosphoribosylaminoimidazolecarboxamide formyltransferase | 10-formyl-THF + AICAR -> phosphoribosyl-formamido-carboxamide + THF | cytoplasm | 2.1.2.3, 3.5.4.10 | ADE16 [YLR028C] or ADE17 [A0A1G4MA55_LACFM] | -
r_0570: inosine monophosphate cyclohydrolase | phosphoribosyl-formamido-carboxamide -> H2O + IMP | cytoplasm | 2.1.2.3, 3.5.4.10 | ADE16 [YLR028C] or ADE17 [A0A1G4MA55_LACFM] | -
r_0570_REV: inosine monophosphate cyclohydrolase (reversible) | H2O + IMP -> phosphoribosyl-formamido-carboxamide | cytoplasm | 2.1.2.3, 3.5.4.10 | ADE16 [YLR028C] or ADE17 [A0A1G4MA55_LACFM] | -
r_0912_REV: phosphoribosylaminoimidazolecarboxamide formyltransferase (reversible) | phosphoribosyl-formamido-carboxamide + THF -> 10-formyl-THF + AICAR | cytoplasm | 2.1.2.3, 3.5.4.10 | ADE16 [YLR028C] or ADE17 [A0A1G4MA55_LACFM] | -
r_0502: glycine hydroxymethyltransferase | L-serine + THF -> 5,10-methylenetetrahydrofolate + H2O + L-glycine | cytoplasm | 2.1.2.1 | SHM2 [YLR058C] | -
r_0502_REV: glycine hydroxymethyltransferase (reversible) | 5,10-methylenetetrahydrofolate + H2O + L-glycine -> L-serine + THF | cytoplasm | 2.1.2.1 | SHM2 [YLR058C] | -
r_0689: L-serine deaminase | L-serine -> ammonium + pyruvate | cytoplasm | 4.3.1.17, 4.3.1.19 | CHA1 [A0A1G4MIZ1_LACFM] | -
r_0959: pyruvate decarboxylase | H+ + pyruvate -> acetaldehyde + CO2 | cytoplasm | 4.1.1.-, 4.1.1.1, 4.1.1.43, 4.1.1.74 | PDC6 [YGR087C] or PDC1 [YLR044C] or PDC5 [YLR134W] | -
r_0095: acetaldehyde condensation | 2 acetaldehyde -> (R)-acetoin | cytoplasm | 4.1.1.-, 4.1.1.1, 4.1.1.43, 4.1.1.74 | PDC6 [YGR087C] or PDC1 [YLR044C] or PDC5 [YLR134W] | -
r_0960: pyruvate decarboxylase (acetoin-forming) | acetaldehyde + H+ + pyruvate -> (R)-acetoin + CO2 | cytoplasm | 4.1.1.-, 4.1.1.1, 4.1.1.43, 4.1.1.74 | PDC6 [YGR087C] or PDC1 [YLR044C] or PDC5 [YLR134W] | -
r_2115: alcohol dehydrogenase, (acetaldehyde to ethanol) | acetaldehyde + H+ + NADH -> ethanol + NAD | cytoplasm | 1.1.1.1 | ADH5 [YBR145W] or ADH1 [YOL086C] | -
r_0163: alcohol dehydrogenase (ethanol to acetaldehyde) | ethanol + NAD -> acetaldehyde + H+ + NADH | cytoplasm | 1.1.1.1 | ADH2 [YMR303C] | -
r_0152_REVNo1: adenylosuccinate lyase (reversible) (No1) | AMP + fumarate + 9.5785e-05 prot_A0A1G4M812 -> adenylo-succinate | cytoplasm | - | ADE13 [A0A1G4M812_LACFM] | -
r_0152No1: adenylosuccinate lyase (No1) | adenylo-succinate + 3.7037e-05 prot_A0A1G4M812 -> AMP + fumarate | cytoplasm | - | ADE13 [A0A1G4M812_LACFM] | -
r_0215No1: aspartate kinase (No1) | ATP + L-aspartate + 1.2237e-06 prot_A0A1G4M847 -> 4-phospho-L-aspartate + ADP | cytoplasm | - | HOM3 [A0A1G4M847_LACFM] | -
r_0219: aspartate-semialdehyde dehydrogenase | 4-phospho-L-aspartate + H+ + NADPH -> L-aspartate 4-semialdehyde + NADP(+) + phosphate | cytoplasm | 1.2.1.11 | HOM2 [A0A1G4MJW9_LACFM] | -
r_0546: homoserine dehydrogenase (NADH) | H+ + L-aspartate 4-semialdehyde + NADH -> L-homoserine + NAD | cytoplasm | 1.1.1.3 | HOM6 [A0A1G4M699_LACFM] | -
r_0547: homoserine dehydrogenase (NADP) | H+ + L-aspartate 4-semialdehyde + NADPH -> L-homoserine + NADP(+) | cytoplasm | 1.1.1.3 | HOM6 [A0A1G4M699_LACFM] | -
r_0206No1: arginase (No1) | H2O + L-arginine + 0.0010288 prot_A0A1G4M6J0 -> ornithine + urea | cytoplasm | - | CAR1 [A0A1G4M6J0_LACFM] | -
r_0816: ornithine carbamoyltransferase | carbamoyl phosphate + ornithine -> H+ + L-citrulline + phosphate | cytoplasm | 2.1.3.3 | ARG3 [A0A1G4MKQ8_LACFM] | -
r_0817: ornithine decarboxylase | H+ + ornithine -> CO2 + putrescine | cytoplasm | 4.1.1.17 | SPE1 [A0A1G4MDF2_LACFM] | -
r_0216_REVNo2: aspartate transaminase (reversible) (No2) | 4.8393e-07 prot_A0A1G4MEY4 + pmet_r_0216_REV -> 2-oxoglutarate + L-aspartate | cytoplasm | - | AAT1 [A0A1G4MEY4_LACFM] | -
r_0884: phosphoenolpyruvate carboxykinase | ATP + oxaloacetate -> ADP + CO2 + phosphoenolpyruvate | cytoplasm | 4.1.1.49 | PCK1 [A0A1G4ME49_LACFM] | -
r_0366_REV: enolase (reversible) | H2O + phosphoenolpyruvate -> 2-phospho-D-glyceric acid | cytoplasm | 4.2.1.11 | ERR2 [A0A1G4MJD1_LACFM] or ENO1 [YGR254W] or ENO2 [YHR174W] or ERR3 [YMR323W] or ERR1 [YOR393W] | -
r_0366: enolase | 2-phospho-D-glyceric acid -> H2O + phosphoenolpyruvate | cytoplasm | 4.2.1.11 | ERR2 [A0A1G4MJD1_LACFM] or ENO1 [YGR254W] or ENO2 [YHR174W] or ERR3 [YMR323W] or ERR1 [YOR393W] | -
r_0042No1: 3-deoxy-D-arabino-heptulosonate 7-phosphate synthetase (No1) | D-erythrose 4-phosphate + H2O + phosphoenolpyruvate + 2.2769e-06 prot_A0A1G4MD64 -> 7-phospho-2-dehydro-3-deoxy-D-arabino-heptonic acid + phosphate | cytoplasm | - | ARO3 [A0A1G4MD64_LACFM] | -
r_0040No1: 3-dehydroquinate synthase (No1) | 7-phospho-2-dehydro-3-deoxy-D-arabino-heptonic acid + 8.9606e-07 prot_A0A1G4MK84 -> 3-dehydroquinate + phosphate | cytoplasm | - | ARO1 [A0A1G4MK84_LACFM] | -
r_0039No1: 3-dehydroquinate dehydratase (No1) | 3-dehydroquinate + 8.9606e-07 prot_A0A1G4MK84 -> 3-dehydroshikimate + H2O | cytoplasm | - | ARO1 [A0A1G4MK84_LACFM] | -
r_0996No1: shikimate dehydrogenase (No1) | 3-dehydroshikimate + H+ + NADPH + 2.898e-06 prot_A0A1G4MK84 -> NADP(+) + shikimate | cytoplasm | - | ARO1 [A0A1G4MK84_LACFM] | -
r_0997No1: shikimate kinase (No1) | ATP + shikimate + 4.6296e-06 prot_A0A1G4MK84 -> 3-phosphoshikimic acid + ADP + H+ | cytoplasm | - | ARO1 [A0A1G4MK84_LACFM] | -
r_0065No1: 3-phosphoshikimate 1-carboxyvinyltransferase (No1) | 3-phosphoshikimic acid + phosphoenolpyruvate + 8.2672e-06 prot_A0A1G4MK84 -> 5-O-(1-carboxyvinyl)-3-phosphoshikimic acid + phosphate | cytoplasm | - | ARO1 [A0A1G4MK84_LACFM] | -
r_0279No1: chorismate synthase (No1) | 5-O-(1-carboxyvinyl)-3-phosphoshikimic acid + 0.00031928 prot_A0A1G4MDL7 -> chorismate + phosphate | cytoplasm | - | ARO2 [A0A1G4MDL7_LACFM] | -
r_0203: anthranilate synthase | chorismate + L-glutamine -> anthranilate + H+ + L-glutamate + pyruvate | cytoplasm | 4.1.3.27 | TRP2 [A0A1G4M7K5_LACFM] and TRP3 [A0A1G4M741_LACFM] | -
r_0278No1: chorismate mutase (No1) | chorismate + 7.6947e-07 prot_A0A1G4MBR5 -> prephenate | cytoplasm | - | ARO7 [A0A1G4MBR5_LACFM] | -
r_0938: prephenate dehydratase | H+ + prephenate -> CO2 + H2O + keto-phenylpyruvate | cytoplasm | 4.2.1.51 | PHA2 [A0A1G4MIW9_LACFM] | -
r_2117_REV: phenylalanine transaminase (reversible) | keto-phenylpyruvate + L-alanine -> L-phenylalanine + pyruvate | cytoplasm | 2.6.1.57, 2.6.1.7 | ARO9 [A0A1G4MI54_LACFM] | -
r_0962No1: pyruvate kinase (No1) | ADP + H+ + phosphoenolpyruvate + 1.1973e-06 prot_A0A1G4MCB7 -> ATP + pyruvate | cytoplasm | - | PYK2 [A0A1G4MCB7_LACFM] | -
arm_r_0893_REV: phosphoglycerate mutase (reversible) (arm) | 2-phospho-D-glyceric acid -> pmet_r_0893_REV | cytoplasm | - | YOR283W [A0A1G4MDH0_LACFM] or GPM1 [A0A1G4M6U4_LACFM] | -
r_0893_REVNo1: phosphoglycerate mutase (reversible) (No1) | 5.2411e-07 prot_A0A1G4MDH0 + pmet_r_0893_REV -> 3-phosphonato-D-glycerate(3-) | cytoplasm | - | YOR283W [A0A1G4MDH0_LACFM] | -
arm_r_0893: phosphoglycerate mutase (arm) | 3-phosphonato-D-glycerate(3-) -> pmet_r_0893 | cytoplasm | - | YOR283W [A0A1G4MDH0_LACFM] or GPM1 [A0A1G4M6U4_LACFM] | -
r_0893No1: phosphoglycerate mutase (No1) | pmet_r_0893 + 5.2411e-07 prot_A0A1G4MDH0 -> 2-phospho-D-glyceric acid | cytoplasm | - | YOR283W [A0A1G4MDH0_LACFM] | -
r_0893No2: phosphoglycerate mutase (No2) | 5.2411e-07 prot_A0A1G4M6U4 + pmet_r_0893 -> 2-phospho-D-glyceric acid | cytoplasm | - | GPM1 [A0A1G4M6U4_LACFM] | -
r_0892_REVNo1: phosphoglycerate kinase (reversible) (No1) | 3-phosphonato-D-glycerate(3-) + ATP + 7.8468e-07 prot_A0A1G4MFW4 -> 1,3-bisphospho-D-glycerate + ADP | cytoplasm | - | PGK1 [A0A1G4MFW4_LACFM] | -
r_0486_REVNo1: glyceraldehyde-3-phosphate dehydrogenase (reversible) (No1) | 1,3-bisphospho-D-glycerate + H+ + NADH + 3.7742e-06 prot_A0A1G4MA13 -> glyceraldehyde 3-phosphate + NAD + phosphate | cytoplasm | - | - | -
r_1048No1: transaldolase (No1) | glyceraldehyde 3-phosphate + sedoheptulose 7-phosphate + 2.1368e-05 prot_A0A1G4M852 -> D-erythrose 4-phosphate + D-fructose 6-phosphate | cytoplasm | - | TAL1 [A0A1G4M852_LACFM] | -